Pathway: Mitophagy - animal - Calonectris borealis (Cory's shearwater)
KEGG pathway cbor04137
Organism: Calonectris borealis (Cory's shearwater) (Eukaryotes > Animals > Birds > other Neoaves)
The steps and any description are KEGG's general ones. This genome's genes are matched to them by orthology.
Only part of this genome's gene assignments is listed here.
Class: Cellular Processes > Transport and catabolism

[Interactions and regulation (reference wiring, genes placed by orthology)]
  AMFR activates the complex of UBA52 group (UBA52, RPS27A, UBB, UBC) + MFN1 group (MFN1, MFN2, RHOT1, FKBP8, TOMM70, 142086491 [FKBP8]) by ubiquitination.
  SMURF1/SMURF2 activates the complex of UBA52 group + MFN1 group by ubiquitination.
  TRAF2 activates the complex of UBA52 group + MFN1 group by ubiquitination.
  MARCHF5 activates the complex of UBA52 group + MFN1 group by ubiquitination.
  The complex of PINK1 + TOMM40/TOMM40L + TOMM70 + TOMM20 activates SIAH1, ARIH1 and BECN1.
  The complex of PINK1 + TOMM40/TOMM40L + TOMM70 + TOMM20 activates PRKN by phosphorylation.
  ARIH1 activates the complex of UBA52 group + MFN1 group by ubiquitination.
  SIAH1 activates the complex of UBA52 group + MFN1 group by ubiquitination.
  PRKN activates the complex of UBA52 group + MFN1 group by ubiquitination.
  PRKN inhibits MFN2.
  MFN2 binds OPA1.
  PINK1 activates BCL2L1 by phosphorylation.
  BCL2L1 inhibits PGAM5.
  PGAM5 inhibits FUNDC1 by dephosphorylation.
  FUNDC1 binds GABARAPL2 group (GABARAPL2, GABARAPL1, MAP1LC3C, MAP1LC3B, MAP1LC3A, 142073975 [MAP1LC]).
  HUWE1 activates the complex of UBA52 group + MFN1 group by ubiquitination.
  MUL1/142085393 [MUL1] activates the complex of UBA52 group + MFN1 group by ubiquitination.
  TBK1 activates SQSTM1, CALCOCO2 and OPTN by phosphorylation.
  CALCOCO2 binds GABARAPL2 group.
  SQSTM1 binds GABARAPL2 group.
  OPTN binds GABARAPL2 group.
  USP8 activates PRKN.
  USP15 inhibits MFN1 group.
  MFN1 group binds TAX1BP1, SQSTM1, CALCOCO2, OPTN and NBR1.
  TAX1BP1 binds GABARAPL2 group.
  NBR1 binds GABARAPL2 group.
  USP30 inhibits MFN1 group.
  CSNK2A2/CSNK2A1/142078462 [CSNK2A] inhibits FUNDC1 by phosphorylation.
  SRC inhibits FUNDC1 by phosphorylation.
  ULK1 activates FUNDC1 and BNIP3 by phosphorylation.
  BNIP3 binds GABARAPL2 group.
  EIF2AK3 phosphorylates EIF2S1.
  EIF2S1 activates ATF4.
  ATF4 induces expression of PRKN.
  HRAS group (HRAS, KRAS, NRAS, MRAS, RRAS2, 142077345 [RRAS2]) indirectly activates HIF1A.
  HIF1A induces expression of BNIP3.
  MAPK10/MAPK8/MAPK9 activates JUN by phosphorylation.
  E2F1 induces expression of BNIP3.
  RELA represses expression of BNIP3.
  FKBP8/142086491 [FKBP8] binds GABARAPL2 group.
  MUL1/142085393 [MUL1] binds GABARAPL2 group.
  PHB2 binds GABARAPL2 group.
  NLRX1 binds GABARAPL2 group.
  MTX3/MTX2/MTX1 binds GABARAPL2 group.
  RABGEF1 activates RAB5A/RAB5B/RAB5C.
  The complex of MON1B/MON1A + CCZ1 activates RAB7A/RAB7B.
  PRKN indirectly activates MITF and TFE3.
  TBC1D15 activates RAB7A/RAB7B.

[Genes]
  HRAS (142088040): GTPase HRas [K02833]
  UBA52 (142093963): ubiquitin-large subunit ribosomal protein L40e [K02927]
  RPS27A (142081169): ubiquitin-small subunit ribosomal protein S27Ae [K02977]
  142078462: casein kinase II subunit alpha-like isoform X1 [K03097; EC 2.7.11.1]
  CSNK2A2 (142087049): casein kinase II subunit alpha' [K03097; EC 2.7.11.1]
  CSNK2A1 (142089841): casein kinase II subunit alpha isoform X1 [K03097; EC 2.7.11.1]
  TRAF2 (142091243): (RefSeq) TNF receptor-associated factor 2 isoform X1 [K03173; EC 2.3.2.27]
  EIF2S1 (142082973): translation initiation factor 2 subunit 1 [K03237]
  ATF4 (142084347): cyclic AMP-dependent transcription factor ATF-4 [K04374]
  MAPK10 (142082128): (RefSeq) mitogen-activated protein kinase 10 isoform X1 [K04440; EC 2.7.11.24]
  MAPK8 (142084235): (RefSeq) mitogen-activated protein kinase 8 isoform X1 [K04440; EC 2.7.11.24]
  MAPK9 (142088872): (RefSeq) mitogen-activated protein kinase 9 isoform X1 [K04440; EC 2.7.11.24]
  JUN (142084735): transcription factor AP-1 [K04448]
  SIAH1 (142087228): (RefSeq) E3 ubiquitin-protein ligase SIAH1 isoform X1 [K04506; EC 2.3.2.27]
  PRKN (142080592): (RefSeq) E3 ubiquitin-protein ligase parkin [K04556; EC 2.3.2.31]
  BCL2L1 (142089846): Bcl-2-like 1 (apoptosis regulator Bcl-X) [K04570]
  SMURF1 (142089199): E3 ubiquitin-protein ligase SMURF1 isoform X1 [K04678; EC 2.3.2.26]
  SMURF2 (142090935): E3 ubiquitin-protein ligase SMURF2 isoform X1 [K04678; EC 2.3.2.26]
  SP1 (142073704): transcription factor Sp1 [K04684]
  RELA (142074530): transcription factor p65 [K04735]
  TBK1 (142081800): (RefSeq) serine/threonine-protein kinase TBK1 [K05410; EC 2.7.11.10]
  PINK1 (142092497): (RefSeq) serine/threonine-protein kinase PINK1, mitochondrial [K05688; EC 2.7.11.1]
  SRC (142089648): proto-oncogene tyrosine-protein kinase Src isoform X1 [K05704; EC 2.7.10.2]
  MFN2 (142092451): mitofusin 2 [K06030; EC 3.6.5.-]
  KRAS (142087162): GTPase KRas [K07827]
  NRAS (142093295): GTPase NRas [K07828]
  142077345: Ras-related protein R-Ras2 [K07830]
  RRAS2 (142088124): Ras-related protein R-Ras2 [K07830]
  MRAS (142083472): Ras-related protein M-Ras [K07831]
  RHOT1 (142090951): mitochondrial Rho GTPase 1 [K07870; EC 3.6.5.-]
  RAB5A (142079364): Ras-related protein Rab-5A [K07887]
  RAB5B (142073592): Ras-related protein Rab-5B [K07888]
  RAB5C (142092002): Ras-related protein Rab-5C [K07889]
  RAB7A (142086213): Ras-related protein Rab-7A [K07897; EC 3.6.5.2]
  RAB7B (142093204): Ras-related protein Rab-7B [K07898]
  HIF1A (142082645): hypoxia-inducible factor 1 alpha [K08268]
  BECN1 (142092028): beclin [K08334]
  GABARAPL2 (142087461): GABA(A) receptor-associated protein [K08341]
  GABARAPL1 (142088153): GABA(A) receptor-associated protein [K08341]
  UBB (142090249): ubiquitin B/C [K08770]
  UBC (142090534): ubiquitin B/C [K08770]
  EIF2AK3 (142081637): (RefSeq) eukaryotic translation initiation factor 2-alpha kinase 3 isoform X1 [K08860; EC 2.7.11.1]
  TFE3 (142074343): transcription factor E3 [K09105]
  FOXO3 (142080355): forkhead box protein O3 [K09408]
  MITF (142086100): microphthalmia-associated transcription factor [K09455]
  142086491: LOW QUALITY PROTEIN: peptidyl-prolyl cis-trans isomerase FKBP8-like [K09574; EC 5.2.1.8]
  FKBP8 (142093942): (RefSeq) peptidyl-prolyl cis-trans isomerase FKBP8 [K09574; EC 5.2.1.8]
  142073975: microtubule-associated protein 1 light chain [K10435]
  MAP1LC3C (142080694): microtubule-associated protein 1 light chain [K10435]
  MAP1LC3B (142087383): microtubule-associated protein 1 light chain [K10435]
  MAP1LC3A (142089602): microtubule-associated protein 1 light chain [K10435]
  HUWE1 (142074292): (RefSeq) LOW QUALITY PROTEIN: E3 ubiquitin-protein ligase HUWE1 [K10592; EC 2.3.2.26]
  AMFR (142087151): (RefSeq) E3 ubiquitin-protein ligase AMFR isoform X1 [K10636; EC 2.3.2.36]
  MARCHF5 (142084282): (RefSeq) E3 ubiquitin-protein ligase MARCHF5 isoform X1 [K10660; EC 2.3.2.27]
  TOMM40 (142074358): mitochondrial import receptor subunit TOM40 [K11518]
  TOMM40L (142094200): mitochondrial import receptor subunit TOM40 [K11518]
  USP8 (142086687): (RefSeq) ubiquitin carboxyl-terminal hydrolase 8 isoform X1 [K11839; EC 3.4.19.12]
  USP30 (142090136): (RefSeq) ubiquitin carboxyl-terminal hydrolase 30 isoform X1 [K11851; EC 3.4.19.12]
  ARIH1 (142086888): (RefSeq) E3 ubiquitin-protein ligase ARIH1 isoform X1 [K11968; EC 2.3.2.31]
  NLRX1 (142092657): NLR family member X1 [K12653]
  SQSTM1 (142088888): sequestosome 1 [K14381]
  BNIP3 (142084502): BCL2/adenovirus E1B 19 kDa protein-interacting protein 3 [K15464]
  PGAM5 (142090338): (RefSeq) serine/threonine-protein phosphatase PGAM5, mitochondrial isoform X1 [K15637; EC 3.1.3.16]
  142085393: mitochondrial ubiquitin ligase activator of nfkb 1-A-like [K15688; EC 2.3.2.27]
  MUL1 (142092494): (RefSeq) mitochondrial ubiquitin ligase activator of NFKB 1 [K15688; EC 2.3.2.27]
  OPA1 (142085893): (RefSeq) dynamin-like GTPase OPA1, mitochondrial isoform X1 [K17079; EC 3.6.5.5]
  PHB2 (142088846): prohibitin 2 [K17081]
  E2F1 (142089612): transcription factor E2F1 [K17454]
  TOMM70 (142090274): mitochondrial import receptor subunit TOM70 [K17768]
  TOMM20 (142080668): mitochondrial import receptor subunit TOM20 [K17770]
  MTX3 (142076054): metaxin [K17776]
  MTX2 (142083620): metaxin [K17776]
  MTX1 (142094303): metaxin [K17776]
  ATG9B (142079732): autophagy-related protein 9 [K17907]
  ATG9A (142083513): autophagy-related protein 9 [K17907]
  FUNDC1 (142093001): FUN14 domain-containing protein 1 [K17986]
  NBR1 (142092043): next to BRCA1 gene 1 protein [K17987]
  OPTN (142079458): optineurin [K19946]
  RABGEF1 (142090617): Rab5 GDP/GTP exchange factor [K20131]
  TBC1D15 (142082151): TBC1 domain family member 15 [K20168]
  MON1B (142074285): vacuolar fusion protein MON1 [K20195]
  MON1A (142086336): vacuolar fusion protein MON1 [K20195]
  USP15 (142081664): (RefSeq) ubiquitin carboxyl-terminal hydrolase 15 isoform X1 [K21343; EC 3.4.19.12]
  TAX1BP1 (142079387): Tax1-binding protein 1 [K21347]
  CALCOCO2 (142091896): calcium-binding and coiled-coil domain-containing protein 2 [K21348]
  MFN1 (142085430): mitofusin 1 [K21356; EC 3.6.5.-]
  ULK1 (142090351): (RefSeq) serine/threonine-protein kinase ULK1 isoform X1 [K21357; EC 2.7.11.1]
  CCZ1 (142089133): vacuolar fusion protein CCZ1, animal type [K27045]
